One subsystem of EMBL GEMs Thiorhodococcus drewsii AZ1, a genome-scale metabolic model of Thiorhodococcus drewsii AZ1: 4 reactions and 3 genes.
The model file names no subsystems; reactions are grouped by the subsystem or pathway that their identifiers have in BiGG, VMH, KEGG or MetaCyc, so a group may be only a fragment of its pathway.

reaction | equation | compartment | EC | gene rule | PMID
MDH4 | L-Malate + Menaquinone 6 => Oxaloacetate + Menaquinol 6 | cytosol | 1.1.99.16 | WP_007042160.1 | -
Pyruvate carboxylase | ATP + Bicarbonate + Pyruvate => ADP + H+ + Oxaloacetate + Phosphate | cytosol | 6.4.1.1 | WP_007039712.1 | -
Pyruvate dehydrogenase (dihydrolipoamide dehydrogenase) reversible | NAD+ + Dihydrolipoamide => H+ + NADH + Lipoamide | cytosol | 1.8.1.4 | - | -
Oxoglutarate dehydrogenase (lipoamide) | 2-Oxoglutarate + H+ + Lipoamide <=> CO2 + S Succinyldihydrolipoamide | cytosol | 1.2.4.2 | WP_007040004.1 | -

Genes: WP_007040004.1, WP_007042160.1, WP_007039712.1

Subsystem: TCA cycle